Cofactor and Prosthetic Group Biosynthesis in Brucella melitensis bv 1 str 16M
Subsystem of EMBL GEMs Brucella melitensis bv 1 str 16M, a genome-scale metabolic model of Brucella melitensis bv 1 str 16M. It holds 126 reactions and 108 genes.
The model file names no subsystems; reactions are grouped by the subsystem or pathway that their identifiers have in BiGG, VMH, KEGG or MetaCyc, so a group may be only a fragment of its pathway.

- Chorismate + L-Glutamine -> 4-amino-4-deoxychorismate + L-Glutamate in the cytosol. 4-amino-4-deoxychorismate synthase (EC 2.6.1.85), encoded by WP_004681242.1.
- 4-amino-4-deoxychorismate -> 4-Aminobenzoate + H+ + Pyruvate in the cytosol. 4-aminobenzoate synthase (EC 4.1.3.38), encoded by WP_002966704.1 or WP_004681242.1.
- 4-Aminobenzoate + 6-hydroxymethyl-dihydropterin pyrophosphate -> Dihydropteroate + Diphosphate in the cytosol. Dihydropteroate synthase (EC 2.5.1.15), encoded by WP_002964147.1.
- ATP + Dihydropteroate + L-Glutamate -> ADP + 7,8-Dihydrofolate + H+ + Phosphate in the cytosol. Dihydrofolate synthase (EC 6.3.2.17), encoded by WP_002964147.1 or WP_002965170.1.
- 7,8-Dihydrofolate + H+ + NADPH <-> NADP+ + 5,6,7,8-Tetrahydrofolate in the cytosol. Dihydrofolate reductase (EC 1.5.1.3), encoded by WP_002964507.1 or WP_004686510.1.
- Glyceraldehyde 3-phosphate + H+ + Pyruvate -> CO2 + 1-deoxy-D-xylulose 5-phosphate in the cytosol. 1-deoxy-D-xylulose 5-phosphate synthase (EC 2.2.1.7), encoded by WP_004686580.1.
- 1-deoxy-D-xylulose 5-phosphate + H+ + NADPH -> 2-C-methyl-D-erythritol 4-phosphate + NADP+ in the cytosol. 1-deoxy-D-xylulose reductoisomerase (EC 1.1.1.267), no gene assigned.
- 2-C-methyl-D-erythritol 4-phosphate + CTP + H+ -> 4-(cytidine 5'-diphospho)-2-C-methyl-D-erythritol + Diphosphate in the cytosol. 2-C-methyl-D-erythritol 4-phosphate cytidylyltransferase (EC 2.7.7.60), encoded by WP_002964249.1.
- 4-(cytidine 5'-diphospho)-2-C-methyl-D-erythritol + ATP -> 2-phospho-4-(cytidine 5'-diphospho)-2-C-methyl-D-erythritol + ADP + H+ in the cytosol. 4-(cytidine 5'-diphospho)-2-C-methyl-D-erythritol kinase (EC 2.7.1.148), encoded by WP_004683026.1.
- 2-phospho-4-(cytidine 5'-diphospho)-2-C-methyl-D-erythritol -> 2-C-methyl-D-erythritol 2,4-cyclodiphosphate + CMP in the cytosol. 2-C-methyl-D-erythritol 2,4-cyclodiphosphate synthase (EC 4.6.1.12), encoded by WP_002964249.1.
- 2-C-methyl-D-erythritol 2,4-cyclodiphosphate + NADH -> 1-hydroxy-2-methyl-2-(E)-butenyl 4-diphosphate + H2O + NAD+ in the cytosol. 2C-methyl-D-erythritol 2,4 cyclodiphosphate dehydratase, encoded by WP_004684229.1.
- H+ + 1-hydroxy-2-methyl-2-(E)-butenyl 4-diphosphate + NADH -> Dimethylallyl diphosphate + H2O + NAD+ in the cytosol. 1-hydroxy-2-methyl-2-(E)-butenyl 4-diphosphate reductase (dmpp) (EC 1.17.1.2), encoded by WP_002965274.1 or WP_004683139.1.
- Dimethylallyl diphosphate + Isopentenyl diphosphate -> Geranyl diphosphate + Diphosphate in the cytosol. Dimethylallyltranstransferase (EC 2.5.1.1), encoded by WP_002964858.1 or WP_002971572.1.
- Geranyl diphosphate + Isopentenyl diphosphate -> Farnesyl diphosphate + Diphosphate in the cytosol. Geranyltranstransferase (EC 2.5.1.10), encoded by WP_002964858.1 or WP_002971572.1.
- Farnesyl diphosphate + H2O + Protoheme -> Heme O + Diphosphate in the cytosol. Heme O synthase (EC 2.5.1.-), encoded by WP_004683128.1.
- Farnesyl diphosphate + 5 Isopentenyl diphosphate -> All-trans-Octaprenyl diphosphate + 5 Diphosphate in the cytosol. Octaprenyl pyrophosphate synthase (EC 2.5.1.90), encoded by WP_002971572.1.
- 1,4-Dihydroxy-2-naphthoate + All-trans-Octaprenyl diphosphate -> 2-Demethylmenaquinone 8 + CO2 + H+ + Diphosphate in the cytosol. 1,4-dihydroxy-2-naphthoate octaprenyltransferase, no gene assigned.
- 2-Demethylmenaquinone 8 + S-Adenosyl-L-methionine -> S-Adenosyl-L-homocysteine + H+ + Menaquinone 8 in the cytosol. S-adenosylmethione:2-demethylmenaquinone methyltransferase, encoded by WP_002965588.1 or WP_004681885.1.
- 4-Hydroxybenzoate + All-trans-Octaprenyl diphosphate -> 3-Octaprenyl-4-hydroxybenzoate + Diphosphate in the cytosol. Hydroxybenzoate octaprenyltransferase (EC 2.5.1.39), encoded by WP_004683054.1.
- 3-Octaprenyl-4-hydroxybenzoate + H+ -> 2-Octaprenylphenol + CO2 in the cytosol. Octaprenyl-hydroxybenzoate decarboxylase (EC 4.1.1.98), encoded by WP_002966292.1 or WP_004681600.1 or (WP_002966292.1 and WP_004681600.1).
- 2-Octaprenylphenol + 0.5 O2 -> 2-Octaprenyl-6-hydroxyphenol in the cytosol. 2-Octaprenylphenol hydroxylase, encoded by WP_004682494.1.
- Farnesyl diphosphate + 8 Isopentenyl diphosphate -> 8 Diphosphate + Undecaprenyl diphosphate in the cytosol. Undecaprenyl diphosphate synthase (EC 2.5.1, 2.5.1.31, 2.5.1.), encoded by WP_002964285.1.
- H+ + 1-hydroxy-2-methyl-2-(E)-butenyl 4-diphosphate + NADH -> H2O + Isopentenyl diphosphate + NAD+ in the cytosol. 1-hydroxy-2-methyl-2-(E)-butenyl 4-diphosphate reductase (ipdp) (EC 1.17.1.2), encoded by WP_002965274.1 or WP_004683139.1.
- 1-deoxy-D-xylulose 5-phosphate + NAD+ + O-Phospho-4-hydroxy-L-threonine -> CO2 + H+ + 2 H2O + NADH + Pyridoxine 5'-phosphate + Phosphate in the cytosol. Pyridoxine 5'-phosphate synthase, encoded by WP_004683429.1 or (WP_002964495.1 and WP_004683429.1).
- O2 + Pyridoxine 5'-phosphate -> Hydrogen peroxide + Pyridoxal 5'-phosphate in the cytosol. Pyridoxine 5'-phosphate oxidase (EC 1.4.3.5), encoded by WP_002971565.1.
- H2O + Pyridoxal 5'-phosphate -> Phosphate + Pyridoxal in the cytosol. Pyridoxal 5-phosphate phosphatase (EC 3.1.3.74), encoded by WP_004684305.1.
- ATP + Pyridoxal -> ADP + H+ + Pyridoxal 5'-phosphate in the cytosol. Pyridoxal kinase (EC 2.7.1.35), encoded by WP_004684305.1.
- H2O + Pyridoxine 5'-phosphate -> Phosphate + Pyridoxine in the cytosol. Pyridoxine 5-phosphate phosphatase (EC 3.1.3.74), encoded by WP_004684305.1.
- ATP + Pyridoxine -> ADP + H+ + Pyridoxine 5'-phosphate in the cytosol. Pyridoxine kinase (EC 2.7.1.35), encoded by WP_004684305.1.
- ATP + L-Cysteine + L-Glutamate -> ADP + Gamma-L-Glutamyl-L-cysteine + H+ + Phosphate in the cytosol. Gamma-glutamylcysteine synthetase (EC 6.3.2.2), no gene assigned.
- ATP + Gamma-L-Glutamyl-L-cysteine + Glycine -> ADP + Reduced glutathione + H+ + Phosphate in the cytosol. Glutathione synthetase (EC 6.3.2.3), encoded by WP_004684568.1.
- Formaldehyde + Reduced glutathione <-> Hydroxymethylglutathione in the cytosol. Formaldehyde glutathione ligase (spontaneous) (EC 4.4.1.22), spontaneous (no gene).
- Hydroxymethylglutathione + NAD+ <-> S-Formylglutathione + H+ + NADH in the cytosol. Formaldehyde dehydrogenase (EC 1.1.1, 1.1.1.284), encoded by WP_002968105.1.
- S-Formylglutathione + H2O -> Formate + Reduced glutathione + H+ in the cytosol. S-Formylglutathione hydralase (EC 3.1.2.12), encoded by WP_002965376.1.
- Oxidized glutathione + H+ + NADPH <-> 2 Reduced glutathione + NADP+ in the cytosol. Glutathione oxidoreductase (EC 1.8.1.7), encoded by WP_002964128.1.
- ATP + L-Glutamate + TRNA (Glu) -> AMP + L-Glutamyl-tRNA(Glu) + Diphosphate in the cytosol. Glutamyl-tRNA synthetase (EC 6.1.1.24), encoded by WP_004683760.1 or WP_004683856.1 or WP_004684122.1.
- L-Glutamyl-tRNA(Glu) + H+ + NADPH -> L-Glutamate 1-semialdehyde + NADP+ + TRNA (Glu) in the cytosol. Glutamyl-tRNA reductase (EC 1.2.1.70), no gene assigned.
- L-Glutamate 1-semialdehyde <-> 5-Amino-4-oxopentanoate in the cytosol. Glutamate-1-semialdehyde aminotransferase (EC 5.4.3.8), encoded by WP_004686869.1 or WP_006256674.1.
- 2 5-Amino-4-oxopentanoate -> H+ + 2 H2O + Porphobilinogen in the cytosol. Porphobilinogen synthase (EC 4.2.1.24), encoded by WP_002963896.1.
- H2O + 4 Porphobilinogen -> Hydroxymethylbilane + 4 Ammonium in the cytosol. Hydroxymethylbilane synthase (EC 4.3.1.8), encoded by WP_002964957.1.
- Hydroxymethylbilane -> H2O + Uroporphyrinogen III in the cytosol. Uroporphyrinogen-III synthase (EC 4.2.1.75), encoded by WP_002966861.1.
- 2 S-Adenosyl-L-methionine + Uroporphyrinogen III -> 2 S-Adenosyl-L-homocysteine + Dihydrosirohydrochlorin + H+ in the cytosol. Uroporphyrinogen methyltransferase (EC 2.1.1.107), encoded by WP_002966861.1 or WP_002969234.1.
- Dihydrosirohydrochlorin + NAD+ -> H+ + NADH + Sirohydrochlorin in the cytosol. Sirohydrochlorin dehydrogenase (NAD) (EC 1.3.1.76), encoded by WP_002966861.1 or WP_002969234.1.
- Fe2+ + Sirohydrochlorin -> 3 H+ + Siroheme in the cytosol. Sirohydrochlorin ferrochelatase (EC 4.99.1.4), encoded by WP_002966861.1 or WP_002969234.1.
- 4 H+ + Uroporphyrinogen III -> 4 CO2 + Coproporphyrinogen III in the cytosol. Uroporphyrinogen decarboxylase (uroporphyrinogen III) (EC 4.1.1.37), encoded by WP_004684534.1.
- Coproporphyrinogen III + 2 H+ + O2 -> 2 CO2 + 2 H2O + Protoporphyrinogen IX in the cytosol. Coproporphyrinogen oxidase (O2 required) (EC 1.3.3.3), encoded by WP_002964654.1.
- 1.5 O2 + Protoporphyrinogen IX -> 3 H2O + Protoporphyrin in the cytosol. Protoporphyrinogen oxidase (aerobic) (EC 1.3.3.4), encoded by WP_002967029.1 or WP_004686701.1.
- Fe2+ + Protoporphyrin -> 2 H+ + Protoheme in the cytosol. Ferrochelatase (EC 4.99.1.1), encoded by WP_004681236.1.
- 2 S-Adenosyl-L-methionine + Coproporphyrinogen III -> 2 CO2 + 2 5'-Deoxyadenosine + 2 L-Methionine + Protoporphyrinogen IX in the cytosol. Oxygen Independent coproporphyrinogen-III oxidase (EC 1.3.99.22), encoded by WP_002967518.1 or WP_004684688.1 or WP_004686823.1.
- 5'-Deoxyadenosine + H2O -> 5'-deoxyribose + Adenine in the cytosol. 5'-deoxyadenosine nuclosidase, no gene assigned.
- L-Glutamate + 2-Oxo-3-hydroxy-4-phosphobutanoate <-> 2-Oxoglutarate + O-Phospho-4-hydroxy-L-threonine in the cytosol. O-Phospho-4-hydroxy-L-threonine:2-oxoglutarate aminotransferase (EC 2.6.1.52), no gene assigned.
- H2O + O-Phospho-4-hydroxy-L-threonine -> 4-Hydroxy-L-threonine + Phosphate in the cytosol. 4-Hydroxy-L-threonine synthase (EC 4.2.3.1), encoded by WP_002966706.1.
- 4-Hydroxy-L-threonine + ATP -> ADP + H+ + O-Phospho-4-hydroxy-L-threonine in the cytosol. 4-Hydroxy-L-threonine kinase (EC 2.7.1), no gene assigned.
- 2-Demethylmenaquinol 8 + S-Adenosyl-L-methionine -> S-Adenosyl-L-homocysteine + H+ + Menaquinol 8 in the cytosol. S-adenosylmethione:2-demthylmenaquinole methyltransferase (menaquinone 8) (EC 2.1.1.163), encoded by WP_002965588.1.
- L-Cysteine + Dethiobiotin -> L-Alanine + Biotin + 2 H+ in the cytosol. Biotin synthase (ala-L producing), encoded by WP_002966136.1.
- Dethiobiotin + 2 Sulfur <-> Biotin + Hydrogen sulfide in the cytosol. Biotin synthase (EC 2.8.1.6), no gene assigned.
- S-Adenosyl-L-methionine + Dethiobiotin + Sulfur -> Biotin + 5'-Deoxyadenosine + H+ + L-Methionine in the cytosol. Biotin synthase (EC 2.8.1.6), encoded by WP_002966136.1.
- D-Ribulose 5-phosphate -> 3,4-dihydroxy-2-butanone 4-phosphate + Formate + H+ in the cytosol. 3,4-Dihydroxy-2-butanone-4-phosphate synthase (EC 4.1.99.12), encoded by WP_004683068.1.
- 4-(1-D-Ribitylamino)-5-aminouracil + 3,4-dihydroxy-2-butanone 4-phosphate -> 6,7-Dimethyl-8-(1-D-ribityl)lumazine + 2 H2O + Phosphate in the cytosol. Riboflavin synthase (EC 2.5.1.78), encoded by WP_004691907.1.
- 2 6,7-Dimethyl-8-(1-D-ribityl)lumazine -> 4-(1-D-Ribitylamino)-5-aminouracil + Riboflavin in the cytosol. Riboflavin synthase (EC 2.5.1.9), encoded by WP_002965946.1 or WP_002969422.1 or WP_004691907.1.
- ATP + Riboflavin -> ADP + FMN + H+ in the cytosol. Riboflavin kinase (EC 2.7.1.26), encoded by WP_002966383.1 or WP_004683161.1.
- ATP + FMN + H+ -> FAD + Diphosphate in the cytosol. FMN adenylyltransferase (EC 2.7.7.2), encoded by WP_002966383.1.
- FMN + H+ + NADH -> Reduced FMN + NAD+ in the cytosol. FMN reductase (EC 1.5.1.42), encoded by WP_004682290.1.
- D-Erythrose 4-phosphate + H2O + NAD+ <-> 4-Phospho-D-erythronate + 2 H+ + NADH in the cytosol. Erythrose 4-phosphate dehydrogenase (EC 1.2.1.72), encoded by WP_004684167.1.
- 4-Phospho-D-erythronate + NAD+ <-> H+ + NADH + 2-Oxo-3-hydroxy-4-phosphobutanoate in the cytosol. Erythronate 4-phosphate (4per) dehydrogenase (EC 1.1.1.290), encoded by WP_004684141.1.
- FAD + H+ + NADH -> FADH2 + NAD+ in the cytosol. FAD reductase (EC 1.5.1.45), encoded by WP_004683949.1.
- ATP + GDP -> AMP + H+ + Guanosine 3',5'-bis(diphosphate) in the cytosol. GDP diphosphokinase (EC 2.7.6.5), encoded by WP_004683389.1.
- H2O + Guanosine 3',5'-bis(diphosphate) -> GDP + Diphosphate in the cytosol. Guanosine-3',5'-bis(diphosphate) 3'-diphosphatase (EC 3.1.7.2), no gene assigned.
- GTP + H2O -> 2-Amino-4-hydroxy-6-(erythro-1,2,3-trihydroxypropyl)dihydropteridine triphosphate + Formate + H+ in the cytosol. GTP cyclohydrolase I (EC 3.5.4.16), encoded by WP_002964194.1 or WP_002964310.1.
- 2-Amino-4-hydroxy-6-(erythro-1,2,3-trihydroxypropyl)dihydropteridine triphosphate + H2O -> Dihydroneopterin monophosphate + H+ + Diphosphate in the cytosol. Dihydroneopterin triphosphate pyrophosphatase (EC 3.6.1.67), encoded by WP_002964062.1 or WP_004682832.1 or WP_004682969.1 or WP_004684311.1.
- Dihydroneopterin monophosphate + H2O -> Dihydroneopterin + Phosphate in the cytosol. Dihydroneopterin monophosphate dephosphorylase (EC 3.6.1.-), encoded by WP_002964062.1 or WP_002967731.1 or WP_004682969.1 or WP_004684311.1.
- Dihydroneopterin <-> 6-hydroxymethyl dihydropterin + Glycolaldehyde in the cytosol. Dihydroneopterin aldolase reversible (EC 4.1.2.25), encoded by WP_002964148.1 or WP_004684273.1.
- 6-hydroxymethyl dihydropterin + ATP -> 6-hydroxymethyl-dihydropterin pyrophosphate + AMP + H+ in the cytosol. 6-hydroxymethyl-dihydropterin pyrophosphokinase (EC 2.7.6.3), encoded by WP_004683770.1.
- GTP + 3 H2O -> 2,5-Diamino-6-(ribosylamino)-4-(3H)-pyrimidinone 5'-phosphate + Formate + 2 H+ + Diphosphate in the cytosol. GTP cyclohydrolase II (25drapp) (EC 3.5.4.25), encoded by WP_004683068.1.
- 2,5-Diamino-6-(ribosylamino)-4-(3H)-pyrimidinone 5'-phosphate + H+ + H2O -> 5-Amino-6-(5'-phosphoribosylamino)uracil + Ammonium in the cytosol. Diaminohydroxyphosphoribosylaminopryrimidine deaminase (25drapp) (EC 3.5.4.26), encoded by WP_004683568.1.
- 5-Amino-6-(5'-phosphoribosylamino)uracil + H+ + NADPH -> 5-Amino-6-(5'-phosphoribitylamino)uracil + NADP+ in the cytosol. 5-amino-6-(5-phosphoribosylamino)uracil reductase (EC 1.1.1.193), encoded by WP_004683568.1.
- 5-Amino-6-(5'-phosphoribitylamino)uracil + H2O -> 4-(1-D-Ribitylamino)-5-aminouracil + Phosphate in the cytosol. Pyrimidine phosphatase (EC 3.1.3.-), no gene assigned.
- ATP + GTP -> AMP + Guanosine 3'-diphosphate 5'-triphosphate + H+ in the cytosol. GTP diphosphokinase (EC 2.7.6.5), encoded by WP_004683389.1.
- Guanosine 3'-diphosphate 5'-triphosphate + H2O -> GTP + Diphosphate in the cytosol. Guanosine 3'-diphosphate 5'-triphosphate 3'-diphosphatase (EC 3.1.7.2), no gene assigned.
- 4-Methyl-5-(2-hydroxyethyl)-thiazole + ATP -> 4-Methyl-5-(2-phosphoethyl)-thiazole + ADP + H+ in the cytosol. Hydroxyethylthiazole kinase (EC 2.7.1.50), no gene assigned.
- 2-Methyl-4-amino-5-hydroxymethylpyrimidine diphosphate + 4-Methyl-5-(2-phosphoethyl)-thiazole + H+ -> Diphosphate + Thiamin monophosphate in the cytosol. Thiamine-phosphate diphosphorylase (EC 2.5.1.3), encoded by WP_002964797.1 or WP_002965461.1.
- ATP + Thiamin monophosphate -> ADP + Thiamine diphosphate in the cytosol. Thiamine-phosphate kinase (EC 2.7.4.16), no gene assigned.
- H2O + Thiamine diphosphate -> H+ + Phosphate + Thiamin monophosphate in the cytosol. Thiamin pyrophosphatase (EC 3.6.1.15), encoded by WP_004683411.1.
- 4-Amino-5-hydroxymethyl-2-methylpyrimidine + ATP -> 4-Amino-2-methyl-5-phosphomethylpyrimidine + ADP + H+ in the cytosol. Hydroxymethylpyrimidine kinase (ATP) (EC 2.7.1.49), encoded by WP_002964797.1 or WP_002967109.1 or WP_004684305.1.
- 4-Amino-2-methyl-5-phosphomethylpyrimidine + ATP -> 2-Methyl-4-amino-5-hydroxymethylpyrimidine diphosphate + ADP in the cytosol. Phosphomethylpyrimidine kinase (EC 2.7.4.7), encoded by WP_002964797.1 or WP_002967109.1.
- 2-Methyl-4-amino-5-hydroxymethylpyrimidine diphosphate + H2O -> 4-Amino-2-methyl-5-phosphomethylpyrimidine + H+ + Phosphate in the cytosol. 2-Methyl-4-amino-5-hydroxymethylpyrimidine diphosphatase, encoded by WP_004683411.1.
- Chorismate <-> Isochorismate in the cytosol. Isochorismate synthase (EC 5.4.4.2), encoded by WP_004681148.1.
- H2O + Isochorismate -> 2,3-Dihydro-2,3-dihydroxybenzoate + Pyruvate in the cytosol. Isochorismatase (EC 3.3.2.1), encoded by WP_002967157.1.
- 2,3-Dihydro-2,3-dihydroxybenzoate + NAD+ <-> 2,3-Dihydroxybenzoate + H+ + NADH in the cytosol. 2,3-dihydro-2,3-dihydroxybenzoate dehydrogenase (EC 1.3.1.28), encoded by WP_002966703.1 or WP_004681144.1.
- 2,3-Dihydroxybenzoate + ATP + H+ -> (2,3-Dihydroxybenzoyl)adenylate + Diphosphate in the cytosol. 2,3-dihydroxybenzoate adenylate synthase (EC 2.7.7.58), encoded by WP_011005507.1.
- 3 (2,3-Dihydroxybenzoyl)adenylate + 3 L-seryl-AMP -> 6 AMP + Enterochelin + 9 H+ in the cytosol. Enterochelin synthase, encoded by WP_002967156.1.
- 3 (2,3-Dihydroxybenzoyl)adenylate + 3 L-seryl-AMP -> 6 AMP + Enterochelin + 6 H+ in the cytosol. Enterochelin synthase, encoded by WP_002967156.1.
- 2,3-Dihydroxybenzoate + ATP -> (2,3-Dihydroxybenzoyl)adenylate + Diphosphate in the cytosol. 2,3-dihydroxybenzoate adenylate synthase (EC 2.7.7.58), encoded by WP_011005507.1.
- H+ + Octanoyl-ACP (n-C8:0ACP) -> Acyl carrier protein + Octanoate (protein bound) in the cytosol. Lipoyl(octanoyl) transferase, encoded by WP_005971356.1.
- [4Fe-4S] iron-sulfur cluster + 2 S-Adenosyl-L-methionine + H+ + NAD+ + Octanoate (protein bound) -> [2Fe-2S] iron-sulfur cluster + 2 5'-Deoxyadenosine + 2 Fe2+ + Lipoate (protein bound) + 2 L-Methionine + NADH in the cytosol. Lipoate synthase, encoded by WP_002964253.1.
- [2Fe-2S] iron-sulfur cluster + S-Adenosyl-L-methionine + Dethiobiotin -> [2Fe-1S] desulfurated iron-sulfur cluster + Biotin + 5'-Deoxyadenosine + H+ + L-Methionine in the cytosol. Biotin synthase, encoded by WP_002966136.1.
- [2Fe-1S] desulfurated iron-sulfur cluster + IscS with bound sulfur + IscU scaffold protein -> 4 H+ + IscS sulfur acceptor protein + IscU with bound [2Fe-2S] cluster in the cytosol. ISC [2Fe-2S] regeneration, encoded by WP_002964054.1 and WP_002964193.1.
- L-Cysteine + IscS sulfur acceptor protein -> L-Alanine + IscS with bound sulfur in the cytosol. ISC Cysteine desulfuration, encoded by WP_002964054.1.
- FADH2 + 2 Fe2+ + 2 IscS with bound sulfur + IscU with bound [2Fe-2S] cluster -> FAD + 6 H+ + 2 IscS sulfur acceptor protein + IscU with two bound [2Fe-2S] clusters in the cytosol. ISC [2Fe-2S] Synthesis II, encoded by WP_002964054.1 and WP_002964193.1.
- FADH2 + 2 H+ + IscU with two bound [2Fe-2S] clusters -> FAD + IscU with bound [4Fe-4S] cluster in the cytosol. ISC [4Fe-4S] Reduction, encoded by WP_002964054.1 and WP_002964193.1.
- 4 H+ + IscU with bound [4Fe-4S] cluster -> [4Fe-4S] iron-sulfur cluster + IscU scaffold protein in the cytosol. ISC [4Fe-4S] Transfer, encoded by WP_002964054.1 and WP_002964193.1.
- 4 H+ + IscU with bound [2Fe-2S] cluster -> [2Fe-2S] iron-sulfur cluster + IscU scaffold protein in the cytosol. ISC [2Fe-2S] Transfer, encoded by WP_002964054.1 and WP_002964193.1.
- [2Fe-1S] desulfurated iron-sulfur cluster + ATP + H2O + SufBCD scaffold complex + SufSE with bound sulfur -> ADP + 5 H+ + Phosphate + SufBCD with bound [2Fe-2S] cluster + SufSE sulfur acceptor complex in the cytosol. SUF [2Fe-2S] regeneration, encoded by WP_002963725.1 and WP_002964056.1 and WP_002964058.1 and WP_004683720.1 and WP_004683721.1.
- 4 H+ + SufBCD with bound [2Fe-2S] cluster -> [2Fe-2S] iron-sulfur cluster + SufBCD scaffold complex in the cytosol. SUF [2Fe-2S] Transfer, encoded by (WP_002964005.1 and WP_002964056.1 and WP_004683720.1 and WP_004683721.1) or (WP_002964056.1 and WP_002964063.1 and WP_004683720.1 and WP_004683721.1).
- L-Cysteine + SufSE sulfur acceptor complex -> L-Alanine + SufSE with bound sulfur in the cytosol. SUF Cysteine desulfuration, encoded by WP_002963725.1 and WP_002964058.1.
- 3-Methyl-2-oxobutanoate + H2O + 5,10-Methylenetetrahydrofolate -> 2-Dehydropantoate + 5,6,7,8-Tetrahydrofolate in the cytosol. 3-methyl-2-oxobutanoate hydroxymethyltransferase (EC 2.1.2.11), encoded by WP_002963495.1.
- 2-Dehydropantoate + H+ + NADPH -> NADP+ + (R)-Pantoate in the cytosol. 2-dehydropantoate 2-reductase (EC 1.1.1.169), encoded by WP_004683995.1.
- Beta-Alanine + ATP + (R)-Pantoate -> AMP + H+ + (R)-Pantothenate + Diphosphate in the cytosol. Pantothenate synthase (EC 6.3.2.1), encoded by WP_004682909.1.
- ATP + (R)-Pantothenate -> D-4'-Phosphopantothenate + ADP + H+ in the cytosol. Pantothenate kinase (EC 2.7.1.33), encoded by WP_004684544.1.
- D-4'-Phosphopantothenate + CTP + L-Cysteine -> N-((R)-4-Phosphopantothenoyl)-L-cysteine + CMP + H+ + Diphosphate in the cytosol. Phosphopantothenate-cysteine ligase (EC 6.3.2.5), encoded by WP_002965590.1.
- N-((R)-4-Phosphopantothenoyl)-L-cysteine + H+ -> CO2 + Pantetheine 4'-phosphate in the cytosol. Phosphopantothenoylcysteine decarboxylase (EC 4.1.1.36), encoded by WP_002965590.1.
- ATP + H+ + Pantetheine 4'-phosphate -> Dephospho-CoA + Diphosphate in the cytosol. Pantetheine-phosphate adenylyltransferase (EC 2.7.7.3), encoded by WP_002964224.1.
- ATP + Dephospho-CoA -> ADP + CoA + H+ in the cytosol. Dephospho-CoA kinase (EC 2.7.1.24), encoded by WP_004684536.1.
- H2O + NAD+ -> AMP + 2 H+ + NMN in the cytosol. NAD diphosphatase (EC 3.6.1.9), encoded by WP_004684014.1.
- ATP + H+ + NMN -> NAD+ + Diphosphate in the cytosol. Nicotinamide-nucleotide adenylyltransferase (EC 2.7.7.18), encoded by WP_002964920.1.
- ATP + NAD+ -> ADP + H+ + NADP+ in the cytosol. NAD kinase (EC 2.7.1.23), encoded by WP_002964061.1.
- ATP + Deamino-NAD+ + Ammonium -> AMP + H+ + NAD+ + Diphosphate in the cytosol. NAD synthase (nh3) (EC 6.3.1.5), encoded by WP_004683759.1.
- H2O + Nicotinamide -> Nicotinate + Ammonium in the cytosol. Nicotinamidase (EC 3.5.1.19), encoded by WP_002967816.1.
- ATP + H2O + Nicotinate + 5-Phospho-alpha-D-ribose 1-diphosphate -> ADP + Nicotinate D-ribonucleotide + Phosphate + Diphosphate in the cytosol. Nicotinic acid mononucleotide pyrophosphorylase (EC 6.3.4.21), encoded by WP_004684655.1.
- ATP + Pyridoxamine -> ADP + H+ + Pyridoxamine 5'-phosphate in the cytosol. Pyridoxamine kinase (EC 2.7.1.35), encoded by WP_004684305.1.
- H2O + O2 + Pyridoxamine 5'-phosphate -> Hydrogen peroxide + Ammonium + Pyridoxal 5'-phosphate in the cytosol. Pyridoxamine 5'-phosphate oxidase (EC 1.4.3.5), encoded by WP_002971565.1.
- ATP + H+ + L-Serine <-> Diphosphate + L-seryl-AMP in the cytosol. (L-seryl)adenylate synthase, encoded by WP_005972101.1.
- 2-Succinyl-6-hydroxy-2,4-cyclohexadiene-1-carboxylate -> H2O + O-Succinylbenzoate in the cytosol. O-succinylbenzoate-CoA synthase (EC 4.2.1.113), encoded by WP_004684716.1.
- ATP + CoA + O-Succinylbenzoate -> AMP + Diphosphate + O-Succinylbenzoyl-CoA in the cytosol. O-succinylbenzoate-CoA ligase (EC 6.2.1.26), no gene assigned.
- H+ + O-Succinylbenzoyl-CoA -> 1,4-dihydroxy-2-napthoyl-CoA + H2O in the cytosol. 1,4-dihydroxy-2-napthoyl-CoA synthase, no gene assigned.
- 1,4-dihydroxy-2-napthoyl-CoA + H2O -> CoA + 1,4-Dihydroxy-2-naphthoate + H+ in the cytosol. 1,4-dihydroxy-2-napthoyl-CoA thioesterase, encoded by WP_004684151.1.

Genes: WP_004683411.1, WP_002966706.1, WP_002966704.1, WP_004681242.1, WP_002965588.1, WP_004681885.1, WP_004683568.1, WP_002966136.1, WP_004683026.1, WP_002964654.1, WP_002967518.1, WP_004684688.1, WP_004686823.1, WP_004683068.1, WP_002966703.1, WP_004681144.1, WP_011005507.1, WP_002964507.1, WP_004686510.1, WP_002964147.1, WP_002965170.1, WP_004684151.1, WP_002964148.1, WP_004684273.1, WP_002964858.1, WP_002971572.1, WP_002965274.1, WP_004683139.1, WP_002964062.1, WP_002967731.1, WP_004682969.1, WP_004684311.1, WP_004682832.1, WP_004684536.1, WP_004683995.1, WP_004686580.1, WP_004684167.1, WP_002967156.1, WP_004683949.1, WP_002968105.1, WP_004681236.1, WP_002966383.1, WP_004682290.1, WP_004686869.1, WP_006256674.1, WP_004683389.1, WP_004683760.1, WP_004683856.1, WP_004684122.1, WP_002964128.1, WP_004684568.1, WP_002964194.1, WP_002964310.1, WP_004683054.1, WP_004683128.1, WP_002964957.1, WP_002964797.1, WP_002967109.1, WP_004684305.1, WP_004683770.1, WP_002964054.1, WP_002964193.1, WP_004681148.1, WP_002967157.1, WP_005971356.1, WP_002964253.1, WP_004684229.1, WP_002964249.1, WP_002963495.1, WP_004684014.1, WP_002964061.1, WP_004683759.1, WP_004684655.1, WP_002964920.1, WP_002967816.1, WP_002966292.1, WP_004681600.1, WP_004682494.1, WP_004682909.1, WP_002971565.1, WP_004683429.1, WP_002964495.1, WP_004684141.1, WP_004684544.1, WP_002963896.1, WP_002965590.1, WP_002967029.1, WP_004686701.1, WP_002964224.1, WP_004683161.1, WP_004691907.1, WP_002965946.1, WP_002969422.1, WP_002963725.1, WP_002964056.1, WP_002964058.1, WP_004683720.1, WP_004683721.1, WP_002964005.1, WP_002964063.1, WP_005972101.1, WP_002965376.1, WP_002966861.1, WP_002969234.1, WP_004684716.1, WP_002965461.1, WP_002964285.1, WP_004684534.1